L-tryptophan biosynthesis in Caldicellulosiruptor saccharolyticus DSM 8903

Class: Amino-acid biosynthesis. Proteins placed by automatic annotation (unreviewed entries).

Sub-pathway: L-tryptophan from chorismate
Step 3 of 5: phosphoribosylanthranilate isomerase (EC 5.3.1.24). Genes: trpF (Csac_2232, A4XLM5)
  N-(5-phospho-beta-D-ribosyl)anthranilate = 1-(2-carboxyphenylamino)-1-deoxy-D-ribulose 5-phosphate [RHEA:21540]
Step 4 of 5: indole-3-glycerol-phosphate synthase (EC 4.1.1.48). Genes: Csac_2233 (A4XLM6)
  1-(2-carboxyphenylamino)-1-deoxy-D-ribulose 5-phosphate + H(+) = (1S,2R)-1-C-(indol-3-yl)glycerol 3-phosphate + CO2 + H2O [RHEA:23476]
Step 5 of 5: tryptophan synthase (EC 4.2.1.20). Genes: trpB (Csac_0030, A4XFK4), trpB (Csac_2231, A4XLM4)
  (1S,2R)-1-C-(indol-3-yl)glycerol 3-phosphate + L-serine = D-glyceraldehyde 3-phosphate + L-tryptophan + H2O [RHEA:10532]
